A KEGG organism pathway
Organism: Enterobacter sp. FY-07 (Prokaryotes > Bacteria > Enterobacteria > Enterobacter)
The steps and any description are KEGG's general ones. This genome's genes are matched to them by orthology.

[Reactions]
- Palmitoyl-CoA => Hexadecanoic acid. Palmitoyl-CoA + H2O <=> CoA + Hexadecanoic acid (R01274, EC 3.1.2.2, 3.1.2.20, 3.1.2.-). Catalysed by acyl-CoA thioesterase I: tesA (AKI40_3814); acyl-CoA thioesterase II: AKI40_3881; acyl-CoA thioesterase: AKI40_3338.

[Compounds on the reference map, across all species]
Palmitoyl-CoA; Arachidonate; Hexadecanoic acid; Stearoyl-CoA; Oleoyl-CoA; (9Z)-Octadecenoic acid; Oleoyl-[acyl-carrier protein]; Octadecanoic acid; Linoleate; Eicosanoyl-CoA; Linoleoyl-CoA; Arachidonyl-CoA; gamma-Linolenoyl-CoA; Dihomo-gamma-linolenate; 8,11,14-Eicosatrienoyl-CoA; Octadecanoyl-[acyl-carrier protein]; Hexadecanoyl-[acp]; Icosanoic acid; (6Z,9Z,12Z)-Octadecatrienoic acid; (9Z,12Z,15Z)-Octadecatrienoic acid; (5Z,8Z,11Z,14Z,17Z)-Icosapentaenoic acid; (4Z,7Z,10Z,13Z,16Z,19Z)-Docosahexaenoic acid; Docosanoic acid; Erucic acid; Tetracosanoic acid; (15Z)-Tetracosenoic acid; Linoleoyl-[acyl-carrier protein]; alpha-Linolenoyl-ACP; (9Z,12Z,15Z)-Octadecatrienoyl-CoA; (6Z,9Z,12Z,15Z)-Octadecatetraenoyl-CoA; (8Z,11Z,14Z,17Z)-Icosatetraenoyl-CoA; (5Z,8Z,11Z,14Z,17Z)-Icosapentaenoyl-CoA; (7Z,10Z,13Z,16Z,19Z)-Docosapentaenoyl-CoA; (9Z,12Z,15Z,18Z,21Z)-Tetracosapentaenoyl-CoA; (6Z,9Z,12Z,15Z,18Z,21Z)-Tetracosahexaenoyl-CoA; (4Z,7Z,10Z,13Z,16Z,19Z)-Docosahexaenoyl-CoA; (7Z,10Z,13Z,16Z)-Docosatetraenoyl-CoA; (9Z,12Z,15Z,18Z)-Tetracosatetraenoyl-CoA; (6Z,9Z,12Z,15Z,18Z)-Tetracosapentaenoyl-CoA; (4Z,7Z,10Z,13Z,16Z)-Docosapentaenoyl-CoA; (11Z,14Z,17Z)-Icosatrienoyl-CoA; (11Z,14Z)-Icosadienoyl-CoA; (7Z,10Z,13Z,16Z,19Z)-Docosapentaenoic acid; Icosatrienoic acid; Icosadienoic acid; Icosenoic acid; Adrenic acid; Docosanoyl-CoA; Tetracosanoyl-CoA; Icosenoyl-CoA; Docosenoyl-CoA; Tetracosenoyl-CoA; (13Z,16Z)-Docosadienoic acid; (13Z,16Z)-Docosadienoyl-CoA; Ximenoyl-CoA; Palmitoleoyl-CoA; Cerotoyl-CoA; Montanoyl-CoA; (6Z,9Z)-Octadecadienoyl-CoA; (8Z,11Z)-Icosadienoyl-CoA; (5Z,8Z,11Z)-Icosatrienoyl-CoA; (7Z,10Z,13Z)-Docosatrienoyl-CoA; Sapienoyl-CoA; cis-Vaccenoyl-CoA; Paullinoyl-CoA; (11Z,14Z,17Z,20Z,23Z)-Hexacosapentaenoyl-CoA; (13Z,16Z,19Z,22Z,25Z)-Octacosapentaenoyl-CoA; (8Z,11Z,14Z,17Z,20Z,23Z)-Hexacosahexaenoyl-CoA; (10Z,13Z,16Z,19Z,22Z,25Z)-Octacosahexaenoyl-CoA; (11Z,14Z,17Z,20Z)-Hexacosatetraenoyl-CoA; (13Z,16Z,19Z,22Z)-Octacosatetraenoyl-CoA; (8Z,11Z,14Z,17Z,20Z)-Hexacosapentaenoyl-CoA; (10Z,13Z,16Z,19Z,22Z)-Octacosapentaenoyl-CoA; (6Z,9Z)-Hexadecadienoyl-CoA

This pathway is Biosynthesis of unsaturated fatty acids - Enterobacter sp. FY-07.
KEGG pathway enf01040
Class: Metabolism > Lipid metabolism
